RNA biosynthesis > transcriptional regulation > Homeobox  transcription factor superfamily > transcription factor (LD)
Lolium perenne, MapMan bin assignment (PLAZA 5.0)

Identifier: 15.5.3.9
Parent bin: RNA biosynthesis > transcriptional regulation > Homeobox  transcription factor superfamily

Genes assigned to this bin (1):
- V3.Lp_chr3_0G23302
